A KEGG organism pathway
Organism: Streptomyces rectiverticillatus (Prokaryotes > Bacteria > Actinomycetota > Streptomyces)
Projected from a reference pathway through KEGG orthologs, so not all of it need apply to this organism.

Reactions:
di-trans,poly-cis-Undecaprenyl diphosphate => di-trans,poly-cis-Undecaprenyl phosphate. di-trans,poly-cis-Undecaprenyl diphosphate + H2O <=> di-trans,poly-cis-Undecaprenyl phosphate + Orthophosphate (R05627, EC 3.6.1.27). Catalysed by undecaprenyl-diphosphatase: FGW37_04485; undecaprenyl-diphosphatase: FGW37_18725.
UDP-N-acetyl-D-glucosamine + di-trans,poly-cis-Undecaprenyl phosphate => N-Acetyl-alpha-D-glucosaminyl-diphospho-ditrans,octacis-undecaprenol. UDP-N-acetyl-D-glucosamine + di-trans,poly-cis-Undecaprenyl phosphate <=> N-Acetyl-alpha-D-glucosaminyl-diphospho-ditrans,octacis-undecaprenol + UMP (R12859, EC 2.7.8.33). Catalysed by UDP-GlcNAc:undecaprenyl-phosphate/decaprenyl-phosphate GlcNAc-1-phosphate transferase: FGW37_22560.
CDP-glycerol + 4-O-[(2R)-1-Glycerophospho]-N-acetyl-beta-D-mannosaminyl-(1->4)-N-acetyl-alpha-D-glucosaminyl-diphospho-ditrans,octacis-undecaprenol => PolyGroP-WTA. n CDP-glycerol + 4-O-[(2R)-1-Glycerophospho]-N-acetyl-beta-D-mannosaminyl-(1->4)-N-acetyl-alpha-D-glucosaminyl-diphospho-ditrans,octacis-undecaprenol <=> n CMP + PolyGroP-WTA (R12861, EC 2.7.8.12). Catalysed by CDP-glycerol glycerophosphotransferase: FGW37_12430.

The pathway described above: Teichoic acid biosynthesis - Streptomyces rectiverticillatus
KEGG pathway srk00552
Class: Metabolism > Glycan biosynthesis and metabolism

Teichoic acids (TAs) are a class of cell surface glycopolymers found in the cell wall of Gram-positive bacteria. They are anionic polymers consisting of glycerol phosphate (GroP) or ribitol phosphate (RboP) repeat units linked by phosphodiester bonds. There are two types of teichoic acids: wall teichoic acid (WTA), which is attached to peptidoglycan by a disaccharide linkage unit, and lipoteichoic acid (LTA), which is attached to the plasma membrane by the Glc-DAG anchor. The repat units of both WTA and LTA may further be modified by glycosyl residues and/or D-alanine esters, generating structural variations.
